# Selenocompound metabolism - Mycobacterium paraintracellulare
KEGG pathway mir00450
Organism: Mycobacterium paraintracellulare (Prokaryotes > Bacteria > Actinomycetota > Mycobacterium)
Genes are placed on KEGG's reference pathway by orthology. The organism may not use every step.
Class: Metabolism > Metabolism of other amino acids

Reactions:
L-Selenocysteine => L-Alanine + Hydrogen selenide. L-Selenocysteine + Reduced acceptor <=> Hydrogen selenide + L-Alanine + Acceptor (R03599, EC 4.4.1.16). Catalysed by cysteine desulfurase / selenocysteine lyase: OCQ_32770.
Selenate => Adenylyl selenate. ATP + Selenate <=> Diphosphate + Adenylyl selenate (R04929, EC 2.7.7.4). Catalysed by bifunctional enzyme CysN/CysC: OCQ_13270; sulfate adenylyltransferase subunit 2: OCQ_13260; sulfate adenylyltransferase: OCQ_12350.
Se-Methyl-L-selenocysteine => Methaneselenol. Se-Methyl-L-selenocysteine + H2O <=> Pyruvate + Ammonia + Methaneselenol (R09366, EC 4.4.1.1). Catalysed by cystathionine gamma-lyase: OCQ_38070.
L-Selenocysteine => L-Selenocystathionine. O-Phosphorylhomoserine + L-Selenocysteine <=> L-Selenocystathionine + Orthophosphate (R04944, EC 2.5.1.48). Catalysed by cystathionine gamma-synthase: OCQ_11110.
L-Selenocystathionine => Selenohomocysteine. L-Selenocystathionine + H2O <=> Selenohomocysteine + Ammonia + Pyruvate (R04941, EC 4.4.1.13). Catalysed by cysteine-S-conjugate beta-lyase: OCQ_19840.
Selenohomocysteine => L-Selenomethionine. Selenohomocysteine + 5-Methyltetrahydropteroyltri-L-glutamate <=> L-Selenomethionine + Tetrahydropteroyltri-L-glutamate (R09365, EC 2.1.1.13, 2.1.1.14). Catalysed by 5-methyltetrahydrofolate--homocysteine methyltransferase: OCQ_22340; 5-methyltetrahydropteroyltriglutamate--homocysteine methyltransferase: OCQ_11670.
L-Selenomethionine => Methaneselenol. L-Selenomethionine + H2O <=> Methaneselenol + Ammonia + 2-Oxobutanoate (R04770, EC 4.4.1.1). Catalysed by cystathionine gamma-lyase: OCQ_38070.
L-Selenomethionine => Selenomethionyl-tRNA(Met). ATP + L-Selenomethionine + tRNA(Met) <=> AMP + Diphosphate + Selenomethionyl-tRNA(Met) (R04773, EC 6.1.1.10). Catalysed by methionyl-tRNA synthetase: OCQ_10400.
L-Selenocysteine => L-Selenocystathionine. O-Succinyl-L-homoserine + L-Selenocysteine <=> L-Selenocystathionine + Succinate (R04946, EC 2.5.1.48). Catalysed by cystathionine gamma-synthase: OCQ_11110.
Selenite => Hydrogen selenide. Hydrogen selenide + 3 NADP+ + 3 H2O <=> Selenite + 3 NADPH + 5 H+ (R03596, EC 1.8.1.9). Catalysed by thioredoxin reductase (NADPH): OCQ_32230, OCQ_32730, OCQ_44050, OCQ_52400.
Methylselenic acid => Methaneselenol. 2 NADPH + 2 H+ + Methylselenic acid <=> 2 NADP+ + 2 H2O + Methaneselenol (R09372, EC 1.8.1.9). Catalysed by thioredoxin reductase (NADPH): OCQ_32230, OCQ_32730, OCQ_44050, OCQ_52400.
